MapMan bin: Protein modification > phosphorylation > TKL protein kinase superfamily > receptor-like protein kinase (RLCK-IV)
Species: Zostera marina
Database: MapMan bin assignment (PLAZA 5.0)
Identifier: 18.4.1.34
Parent bin: Protein modification > phosphorylation > TKL protein kinase superfamily

Genes assigned to this bin (4):
- Zosma04g21310
- Zosma04g06480
- Zosma01g40930
- Zosma04g24570
